A KEGG organism pathway
Organism: Thioalkalivibrio sulfidiphilus (Prokaryotes > Bacteria > other Gammaproteobacteria > Thioalkalivibrio)
The steps and any description are KEGG's general ones. This genome's genes are matched to them by orthology.

## Reactions
  5-Fluoromuconolactone => 2-Maleylacetate. 5-Fluoromuconolactone + H2O <=> 2-Maleylacetate + Hydrofluoric acid (R08120, EC 3.1.1.45). Catalysed by carboxymethylenebutenolidase: Tgr7_0666.
  4-Fluoromuconolactone => 2-Maleylacetate. 4-Fluoromuconolactone + H2O <=> 2-Maleylacetate + Hydrofluoric acid (R08121, EC 3.1.1.45). Catalysed by carboxymethylenebutenolidase: Tgr7_0666.

This pathway is Fluorobenzoate degradation - Thioalkalivibrio sulfidiphilus.
KEGG pathway tgr00364
Class: Metabolism > Xenobiotics biodegradation and metabolism
